L-phenylalanine biosynthesis in Chitinimonas arctica

Class: Amino-acid biosynthesis. Proteins placed by automatic annotation (unreviewed entries).

Sub-pathway: phenylpyruvate from prephenate
Step 1 of 1: prephenate dehydratase (EC 4.2.1.51); chorismate mutase (EC 5.4.99.5). Genes: pheA (FNU76_17805, A0A516SIR1)
  prephenate + H(+) = 3-phenylpyruvate + CO2 + H2O [RHEA:21648]
  chorismate = prephenate [RHEA:13897]
